A KEGG organism pathway
Organism: Nitrosomonas stercoris (Prokaryotes > Bacteria > Betaproteobacteria > Nitrosomonas)
Genes are placed on KEGG's reference pathway by orthology. The organism may not use every step.

[Reaction sequence 1]
1. D-Glucose 1-phosphate => dTDP-glucose. dTTP + D-Glucose 1-phosphate <=> Diphosphate + dTDP-glucose (R02328, EC 2.7.7.24). Catalysed by glucose-1-phosphate thymidylyltransferase: Nstercoris_01298.
2. dTDP-glucose => dTDP-4-oxo-6-deoxy-D-glucose. dTDP-glucose <=> dTDP-4-oxo-6-deoxy-D-glucose + H2O (R06513, EC 4.2.1.46). Catalysed by dTDP-glucose 4,6-dehydratase: Nstercoris_01296.
3. dTDP-4-oxo-6-deoxy-D-glucose <=> dTDP-4-dehydro-beta-L-rhamnose (R06514, EC 5.1.3.13). Catalysed by dTDP-4-dehydrorhamnose 3,5-epimerase: Nstercoris_01299.
4. dTDP-4-dehydro-beta-L-rhamnose => dTDP-L-rhamnose. dTDP-L-rhamnose + NADP+ <=> dTDP-4-dehydro-beta-L-rhamnose + NADPH + H+ (R02777, EC 1.1.1.133). Catalysed by dTDP-4-dehydrorhamnose reductase: Nstercoris_01297.

Name of this pathway: Polyketide sugar unit biosynthesis - Nitrosomonas stercoris
KEGG pathway nst00523
Class: Metabolism > Metabolism of terpenoids and polyketides

[Modules complete in this genome]
* dTDP-L-Rha biosynthesis, Glc-1P => dTDP-L-Rha (M00793)
